AGORA2 Anaerostipes hadrus ERR1022376: Vitamin B12 metabolism
Organism: Anaerostipes hadrus ERR1022376
10 reactions and 5 genes.

reaction | equation | compartment | EC | gene rule | PMID
CBIAT: Cobinamide adenyltransferase | ATP + Cobinamide + H+ ⇌ Adenosyl cobinamide + triphosphate(5-) | cytosol | 2.5.1.17 | ERR1022376.contigs.RAST.CDS.4749 or ERR1022376.contigs.RAST.CDS.3989 | -
ADOCBIK2: Adenosyl cobinamide kinase (GTP) | Adenosyl cobinamide + GTP → Adenosyl cobinamide phosphate + GDP + H+ | cytosol | 2.7.1.156 | - | -
ACBIPGT: Adenosyl cobinamide phosphate guanyltransferase | Adenosyl cobinamide phosphate + GTP + H+ → Adenosine-GDP-cobinamide + Diphosphate | cytosol | 2.7.1.156 | - | -
ADOCBLS: Adenosylcobalamin 5-phosphate synthase | Adenosine-GDP-cobinamide + N1-(alpha-D-ribosyl)-5,6-dimethylbenzimidazole → Adenosylcobalamin + GMP + H+ | cytosol | 3.1.3.73 | - | -
CPPPGO2: Oxygen Independent coproporphyrinogen-III oxidase | 2 S-Adenosyl-L-methionine + Coproporphyrinogen III → 2 CO2 + 2 5-Deoxyadenosine + 2 L-methionine + Protoporphyrinogen IX | cytosol | 1.3.99.22 | - | -
CYRDAAT: cob(I)yrinic acid a,c-diamide adenosyltransferase | ATP + Cob(I)yrinate a,c diamide + H+ → Adenosyl cobyrinate diamide + triphosphate(5-) | cytosol | 2.5.1.17 | ERR1022376.contigs.RAST.CDS.4749 or ERR1022376.contigs.RAST.CDS.3989 | -
RZ5PP: alpha-ribazole 5-phosphate phosphatase | N1-(5-Phospho-alpha-D-ribosyl)-5,6-dimethylbenzimidazole + H2O → phosphate + N1-(alpha-D-ribosyl)-5,6-dimethylbenzimidazole | cytosol | 3.1.3.- | ERR1022376.contigs.RAST.CDS.2852 | -
SHCHF: sirohydrochlorin ferrochelatase | Fe2+ + sirohydrochlorin → 3 H+ + Siroheme | cytosol | 2.1.1.107, 1.3.1.76, 4.99.1.4 | ERR1022376.contigs.RAST.CDS.996 | -
UPP3MT3: S adenosyl L methionine uroporphyrinogen III C methyltransferase | S-Adenosyl-L-methionine + Uroporphyrinogen III ⇌ S-Adenosyl-L-homocysteine + H+ + Precorrin 1 | cytosol | - | ERR1022376.contigs.RAST.CDS.995 or ERR1022376.contigs.RAST.CDS.996 | -
P1CM: S adenosyl L methionine precorrin 1 C methyltransferase | S-Adenosyl-L-methionine + Precorrin 1 ⇌ S-Adenosyl-L-homocysteine + dihydrosirohydrochlorin | cytosol | - | ERR1022376.contigs.RAST.CDS.996 or ERR1022376.contigs.RAST.CDS.995 | -

Genes: ERR1022376.contigs.RAST.CDS.4749, ERR1022376.contigs.RAST.CDS.3989, ERR1022376.contigs.RAST.CDS.996, ERR1022376.contigs.RAST.CDS.995, ERR1022376.contigs.RAST.CDS.2852